MapMan bin: Protein biosynthesis > organelle machinery > plastidial ribosome > small ribosomal subunit proteome > component psRPS6
Species: Cenchrus purpureus
Database: MapMan bin assignment (PLAZA 5.0)
Identifier: 17.7.2.2.6
Parent bin: Protein biosynthesis > organelle machinery > plastidial ribosome > small ribosomal subunit proteome

Genes assigned to this bin (3):
- GWHGAORA020533
- GWHGAORA050077
- GWHGAORA050283
